Porphyrin metabolism - Rodentibacter haemolyticus
KEGG pathway rhae00860
Organism: Rodentibacter haemolyticus (Prokaryotes > Bacteria > other Gammaproteobacteria > Rodentibacter)
Genes are placed on KEGG's reference pathway by orthology. The organism may not use every step.
Only part of this genome's gene assignments is listed here.
Class: Metabolism > Metabolism of cofactors and vitamins

Porphyrins are a group of chemical compounds with the backbone ring structure consisting of four linked pyrrole units. Metal complexes of porphyrins, as well as those of corrinoids with the one-carbon shorter ring structure, play important biological roles. They include iron-containing heme, magnesium-containing chlorophyll, nickel-containing coenzyme F430 and cobalt-containing cobamide (such as vitamin B12 coenzyme) as shown in this map.

## Heme biosynthesis, plants and bacteria, glutamate => heme (module M00121, complete in this genome)
(1) L-Glutamate => L-Glutamyl-tRNA(Glu). tRNA(Glu) + L-Glutamate + ATP <=> L-Glutamyl-tRNA(Glu) + Diphosphate + AMP (R05578, EC 6.1.1.17). Catalysed by glutamyl-tRNA synthetase: gltX (IHV77_05485).
(2) L-Glutamyl-tRNA(Glu) => (S)-4-Amino-5-oxopentanoate. L-Glutamyl-tRNA(Glu) + NADPH + H+ <=> (S)-4-Amino-5-oxopentanoate + tRNA(Glu) + NADP+ (R04109, EC 1.2.1.70). Catalysed by glutamyl-tRNA reductase: IHV77_09375.
(3) (S)-4-Amino-5-oxopentanoate => 5-Aminolevulinate. 5-Aminolevulinate <=> (S)-4-Amino-5-oxopentanoate (R02272, EC 5.4.3.8). Catalysed by glutamate-1-semialdehyde 2,1-aminomutase: hemL (IHV77_03135).
(4) 5-Aminolevulinate => Porphobilinogen. 2 5-Aminolevulinate <=> Porphobilinogen + 2 H2O (R00036, EC 4.2.1.24). Catalysed by porphobilinogen synthase: hemB (IHV77_04835).
(5) Porphobilinogen => Hydroxymethylbilane. 4 Porphobilinogen + H2O <=> Hydroxymethylbilane + 4 Ammonia (R00084, EC 2.5.1.61). Catalysed by hydroxymethylbilane synthase: hemC (IHV77_05920).
(6) Hydroxymethylbilane => Uroporphyrinogen III. Hydroxymethylbilane <=> Uroporphyrinogen III + H2O (R03165, EC 4.2.1.75). Catalysed by uroporphyrinogen-III synthase: IHV77_05915.
(7) Uroporphyrinogen III => Coproporphyrinogen III. Uroporphyrinogen III <=> Coproporphyrinogen III + 4 CO2 (R03197, EC 4.1.1.37). Catalysed by uroporphyrinogen decarboxylase: hemE (IHV77_09220).
(8) Coproporphyrinogen III => Protoporphyrinogen IX. Coproporphyrinogen III + 2 S-Adenosyl-L-methionine <=> Protoporphyrinogen IX + 2 CO2 + 2 L-Methionine + 2 5'-Deoxyadenosine (R06895, EC 1.3.98.3). Catalysed by oxygen-independent coproporphyrinogen III oxidase: hemN (IHV77_05655).
(9) Protoporphyrinogen IX => Protoporphyrin. Protoporphyrinogen IX + 3 Quinone <=> Protoporphyrin + 3 Hydroquinone (R09489, EC 1.3.5.3). Catalysed by menaquinone-dependent protoporphyrinogen oxidase: hemG (IHV77_05690).
(10) Protoporphyrin => Heme. Protoporphyrin + Fe2+ <=> Heme + 2 H+ (R00310, EC 4.98.1.1). Catalysed by protoporphyrin/coproporphyrin ferrochelatase: hemH (IHV77_01900).

## Further reactions
Uroporphyrinogen III => Precorrin 2. 2 S-Adenosyl-L-methionine + Uroporphyrinogen III <=> 2 S-Adenosyl-L-homocysteine + Precorrin 2 (R03194, EC 2.1.1.107). Catalysed by uroporphyrin-III C-methyltransferase: IHV77_05910.
Coproporphyrin III => Fe-coproporphyrin III. Fe-coproporphyrin III + 2 H+ <=> Coproporphyrin III + Fe2+ (R11329, EC 4.99.1.9). Catalysed by protoporphyrin/coproporphyrin ferrochelatase: hemH.
Uroporphyrinogen I => Coproporphyrinogen I. Uroporphyrinogen I <=> Coproporphyrinogen I + 4 CO2 (R04972, EC 4.1.1.37). Catalysed by uroporphyrinogen decarboxylase: hemE.
Bilirubin beta-diglucuronide => D-Urobilinogen. Bilirubin beta-diglucuronide + 2 H2O + 3 Reduced acceptor <=> D-Urobilinogen + 2 D-Glucuronate + 3 Acceptor (R04979, EC 3.2.1.31). Catalysed by beta-glucuronidase: uidA (IHV77_05785).

## Modules complete in this genome
Heme biosynthesis, plants and bacteria, glutamate => heme (M00121)
